(R)-pantothenate biosynthesis in Chromatium okenii

Class: Cofactor biosynthesis. Proteins placed by automatic annotation (unreviewed entries).

Sub-pathway: (R)-pantoate from 3-methyl-2-oxobutanoate
Step 1 of 2: 3-methyl-2-oxobutanoate hydroxymethyltransferase (EC 2.1.2.11). Genes: panB (CXB77_07785, A0A2S7XSG2)
  (6R)-5,10-methylene-5,6,7,8-tetrahydrofolate + 3-methyl-2-oxobutanoate + H2O = 2-dehydropantoate + (6S)-5,6,7,8-tetrahydrofolate [RHEA:11824]
Step 2 of 2: 2-dehydropantoate 2-reductase (EC 1.1.1.169). Genes: CXB77_10590 (A0A2S7XR45)
  (R)-pantoate + NADP(+) = 2-dehydropantoate + NADPH + H(+) [RHEA:16233]

Sub-pathway: beta-alanine from L-aspartate
Step 1 of 1: aspartate 1-decarboxylase (EC 4.1.1.11). Genes: panD (CXB77_10300, A0A2S7XRX9)
  L-aspartate + H(+) = beta-alanine + CO2 [RHEA:19497]

Sub-pathway: (R)-pantothenate from (R)-pantoate and beta-alanine
Step 1 of 1: pantoate--beta-alanine ligase (AMP-forming) (EC 6.3.2.1). Genes: panC (CXB77_07790, A0A2S7XTB9)
  (R)-pantoate + beta-alanine + ATP = (R)-pantothenate + AMP + diphosphate + H(+) [RHEA:10912]
